Erythritol degradation in Vineibacter terrae

Class: Carbohydrate metabolism. Proteins placed by automatic annotation (unreviewed entries).

Member: L-erythrulose-1-phosphate isomerase (EC 5.3.1.33). Genes: tpiA (FHP25_26760, A0A5C8PGD0)
  L-erythrulose 1-phosphate = D-erythrulose 4-phosphate [RHEA:49588]
